Organism: Coffea canephora
Source: MapMan bin assignment (PLAZA 5.0)

Genes assigned to this bin (1):
- Cc11_g00900

MapMan bin: Protein biosynthesis > organelle machinery > plastidial ribosome > plastidial ribosome-associated proteins > ribosome biogenesis factor (RsgA)
Identifier: 17.7.2.3.4
Parent bin: Protein biosynthesis > organelle machinery > plastidial ribosome > plastidial ribosome-associated proteins
